AMP biosynthesis via de novo pathway in Methanoculleus sediminis

Class: Purine metabolism. Proteins placed by automatic annotation (unreviewed entries).

Sub-pathway: AMP from IMP
Step 1 of 2: adenylosuccinate synthase (EC 6.3.4.4). Genes: purA (SZ63_06745, A0A0H1R0G3)
  IMP + L-aspartate + GTP = N(6)-(1,2-dicarboxyethyl)-AMP + GDP + phosphate + 2 H(+) [RHEA:15753]
Step 2 of 2: adenylosuccinate lyase (EC 4.3.2.2). Genes: SZ63_12185 (A0A0H1QWN4)
  (2S)-2-[5-amino-1-(5-phospho-beta-D-ribosyl)imidazole-4-carboxamido]succinate = 5-amino-1-(5-phospho-beta-D-ribosyl)imidazole-4-carboxamide + fumarate [RHEA:23920]
  N(6)-(1,2-dicarboxyethyl)-AMP = fumarate + AMP [RHEA:16853]
